EMBL GEMs Flavobacterium seoulense EM1321: Pentose phosphate pathway
Organism: Flavobacterium seoulense EM1321
10 reactions and 11 genes.
The model file names no subsystems; reactions are grouped by the subsystem or pathway that their identifiers have in BiGG, VMH, KEGG or MetaCyc, so a group may be only a fragment of its pathway.

reaction | equation | compartment | EC | gene rule | PMID
Sedoheptulose 1,7-bisphosphate D-glyceraldehyde-3-phosphate-lyase | Sedoheptulose 1,7-bisphosphate ⇌ Dihydroxyacetone phosphate + D-Erythrose 4-phosphate | cytosol | 4.1.2.13 | WP_035662475.1 | -
Transaldolase | Glyceraldehyde 3-phosphate + Sedoheptulose 7-phosphate ⇌ D-Erythrose 4-phosphate + D-Fructose 6-phosphate | cytosol | 2.2.1.2 | WP_035660236.1 | -
Transketolase | D-Erythrose 4-phosphate + D-Xylulose 5-phosphate ⇌ D-Fructose 6-phosphate + Glyceraldehyde 3-phosphate | cytosol | 2.2.1.1 | WP_035662689.1 or (WP_035658429.1 and WP_035658431.1) or (WP_035660565.1 and WP_035660566.1) | -
Transketolase | Alpha-D-Ribose 5-phosphate + D-Xylulose 5-phosphate ⇌ Glyceraldehyde 3-phosphate + Sedoheptulose 7-phosphate | cytosol | 2.2.1.1 | WP_035662689.1 or (WP_035658429.1 and WP_035658431.1) or (WP_035660565.1 and WP_035660566.1) | -
Glucose 6-phosphate dehydrogenase | D-Glucose 6-phosphate + NADP+ ⇌ 6-phospho-D-glucono-1,5-lactone + H+ + NADPH | cytosol | 1.1.1.49 | - | -
6-phosphogluconolactonase | 6-phospho-D-glucono-1,5-lactone + H2O → 6-Phospho-D-gluconate + H+ | cytosol | 3.1.1.31 | WP_035659913.1 | -
6-phosphogluconate dehydratase | 6-Phospho-D-gluconate → 2-Dehydro-3-deoxy-D-gluconate 6-phosphate + H2O | cytosol | 4.2.1.12 | - | -
2-dehydro-3-deoxy-phosphogluconate aldolase | 2-Dehydro-3-deoxy-D-gluconate 6-phosphate → Glyceraldehyde 3-phosphate + Pyruvate | cytosol | 4.1.2.55 | WP_035658565.1 | -
Ribose-5-phosphate isomerase | Alpha-D-Ribose 5-phosphate ⇌ D-Ribulose 5-phosphate | cytosol | 5.3.1.6 | WP_035659331.1 | -
Ribulose 5-phosphate 3-epimerase | D-Ribulose 5-phosphate ⇌ D-Xylulose 5-phosphate | cytosol | 5.1.3.1 | WP_035660684.1 | -

Genes: WP_035658565.1, WP_035662475.1, WP_035659913.1, WP_035660684.1, WP_035659331.1, WP_035660236.1, WP_035662689.1, WP_035658429.1, WP_035658431.1, WP_035660565.1, WP_035660566.1